One subsystem of EMBL GEMs Streptococcus plurextorum DSM 22810, a genome-scale metabolic model of Streptococcus plurextorum DSM 22810: 9 reactions and 8 genes.
The model file names no subsystems; reactions are grouped by the subsystem or pathway that their identifiers have in BiGG, VMH, KEGG or MetaCyc, so a group may be only a fragment of its pathway.

1. Alanine glyoxylate aminotransferase  irreversible, EC 2.6.1.44
   L-Alanine + Glyoxylate <=> Glycine + Pyruvate  (cytosol)

2. Glycine hydroxymethyltransferase, reversible, EC 2.1.2.1
   L-Serine + 5,6,7,8-Tetrahydrofolate <=> Glycine + H2O + 5,10-Methylenetetrahydrofolate  (cytosol)
   Genes: WP_027970987.1

3. Glycine C-acetyltransferase, EC 2.3.1.37
   Acetyl-CoA + Glycine <=> L-2-Amino-3-oxobutanoate + CoA  (cytosol)

4. D-serine dehydrogenase
   NADP+ + D-Serine <=> 2-Aminomalonate semialdehyde + H+ + NADPH  (cytosol)
   Genes: WP_027971145.1

5. L-serine dehydrogenase, EC 1.1.1.276
   NADP+ + L-Serine <=> 2-Aminomalonate semialdehyde + H+ + NADPH  (cytosol)
   Genes: WP_027971145.1

6. Phosphoglycerate dehydrogenase, EC 1.1.1.95
   3-Phospho-D-glycerate + NAD+ => 3-Phosphohydroxypyruvate + H+ + NADH  (cytosol)
   Genes: WP_027971875.1

7. Phosphoserine transaminase, EC 2.6.1.52
   3-Phosphohydroxypyruvate + L-Glutamate => 2-Oxoglutarate + O-Phospho-L-serine  (cytosol)
   Genes: WP_027971876.1

8. Phosphoserine phosphatase (L-serine), EC 3.1.3.3
   H2O + O-Phospho-L-serine => Phosphate + L-Serine  (cytosol)
   Genes: WP_027971874.1 or WP_027972534.1

9. L-serine deaminase, EC 4.3.1.19
   L-Serine => Ammonium + Pyruvate  (cytosol)
   Genes: WP_027972446.1 and WP_027972447.1

Subsystem: Glycine and Serine Metabolism